A KEGG organism pathway
Organism: Acinetobacter zhairuonensis (Prokaryotes > Bacteria > other Gammaproteobacteria > Acinetobacter)
Genes are placed on KEGG's reference pathway by orthology. The organism may not use every step.
Only part of this genome's gene assignments is listed here.

Reaction sequence 1:
1) L-Serine => O-Acetyl-L-serine. L-Serine + Acetyl-CoA <=> O-Acetyl-L-serine + CoA (R00586, EC 2.3.1.30). Catalysed by serine O-acetyltransferase: cysE (ACJQW4_15970).
2) O-Acetyl-L-serine + Hydrogen sulfide => L-Cysteine. O-Acetyl-L-serine + Hydrogen sulfide <=> L-Cysteine + Acetate (R00897, EC 2.5.1.47). Catalysed by cysteine synthase: cysK (ACJQW4_13805).

Reaction sequence 2 (genes listed for only part of it):
1) S,S-Dimethyl-beta-propiothetin => 3-(Methylthio)propanoate. Reaction R10333.
2) 3-(Methylthio)propanoate => 3-(Methylthio)propanoyl-CoA. ATP + 3-(Methylthio)propanoate + CoA <=> AMP + Diphosphate + 3-(Methylthio)propanoyl-CoA (R10820, EC 6.2.1.44). Catalysed by 3-(methylthio)propionyl---CoA ligase: ACJQW4_08120.
3) 3-(Methylthio)propanoyl-CoA => 3-(Methylthio)acryloyl-CoA. 3-(Methylthio)propanoyl-CoA + Acceptor <=> 3-(Methylthio)acryloyl-CoA + Reduced acceptor (R11130, EC 1.3.99.41). Catalysed by 3-(methylsulfanyl)propanoyl-CoA dehydrogenase: ACJQW4_02555.
4) 3-(Methylthio)acryloyl-CoA => Methanethiol + Acetaldehyde. Reaction R10936.

Further reactions:
  Sulfate <=> Adenylyl sulfate. ATP + Sulfate <=> Diphosphate + Adenylyl sulfate (R00529, EC 2.7.7.4). Catalysed by sulfate adenylyltransferase subunit 1: cysN (ACJQW4_00390); sulfate adenylyltransferase subunit 2: cysD (ACJQW4_00395).
  L-Homoserine => O-Succinyl-L-homoserine. Succinyl-CoA + L-Homoserine <=> CoA + O-Succinyl-L-homoserine (R01777, EC 2.3.1.46). Catalysed by homoserine O-acetyltransferase/O-succinyltransferase: metX (ACJQW4_02810).
  Alkanesulfonate => Sulfite. Alkanesulfonate + Reduced FMN + Oxygen <=> Aldehyde + FMN + Sulfite + H2O (R07210, EC 1.14.14.5). Catalysed by alkanesulfonate monooxygenase: ssuD (ACJQW4_04985).
  Methanesulfonic acid => Sulfite. Methanesulfonic acid + Reduced FMN + Oxygen <=> FMN + Sulfite + H2O + Formaldehyde (R10206, EC 1.14.14.34, 1.14.14.5). Catalysed by alkanesulfonate monooxygenase: ssuD.

Other genes on the map:
  cysT (ACJQW4_10340): sulfate/thiosulfate transport system permease protein [K02046]

This pathway is Sulfur metabolism - Acinetobacter zhairuonensis.
KEGG pathway azu00920
Class: Metabolism > Energy metabolism

Sulfur is an essential element for life and the metabolism of organic sulfur compounds plays an important role in the global sulfur cycle. Sulfur occurs in various oxidation states ranging from +6 in sulfate to -2 in sulfide (H2S). Sulfate reduction can occur in both an energy consuming assimilatory pathway and an energy producing dissimilatory pathway. The assimilatory pathway, which is found in a wide range of organisms, produces reduced sulfur compounds for the biosynthesis of S-containing amino acids and does not lead to direct excretion of sulfide. In the dissimilatory pathway, which is restricted to obligatory anaerobic bacterial and archaeal lineages, sulfate (or sulfur) is the terminal electron acceptor of the respiratory chain producing large quantities of inorganic sulfide. Both pathways start from the activation of sulfate by reaction with ATP to form adenylyl sulfate (APS). In the assimilatory pathway APS is converted to 3'-phosphoadenylyl sulfate (PAPS) and then reduced to sulfite, and sulfite is further reduced to sulfide by the assimilatory sulfite reductase. In the dissimilatory pathway APS is directly reduced to sulfite, and sulfite is further reduced to sulfide by the dissimilatory sulfite reductase. The capacity for oxidation of sulfur is quite widespread among bacteria and archaea, comprising phototrophs and chemolithoautotrophs. The SOX (sulfur-oxidation) system is a well-known sulfur oxidation pathway and is found in both photosynthetic and non-photosynthetic sulfur-oxidizing bacteria. Green sulfur bacteria and purple sulfur bacteria carry out anoxygenic photosynthesis with reduced sulfur compounds such as sulfide and elemental sulfur, as well as thiosulfate (in some species with the SOX system), as the electron donor for photoautotrophic growth. In some chemolithoautotrophic sulfur oxidizers (such as Thiobacillus denitrificans), it has been suggested that dissimilatory sulfur reduction enzymes operate in the reverse direction, forming a sulfur oxidation pathway from sulfite to APS and then to sulfate.

Modules complete in this genome:
  Cysteine biosynthesis, serine => cysteine (M00021)
